Organism: Tripterygium wilfordii
Source: MapMan bin assignment (PLAZA 5.0)

Genes assigned to this bin (1):
- TWI18G0563

MapMan bin: Protein translocation > peroxisome > importomer translocation system > receptor polyubiquitination system > component Pex2
Identifier: 23.4.1.4.1
Parent bin: Protein translocation > peroxisome > importomer translocation system > receptor polyubiquitination system
